Ribosome - Candidatus Hydrogenosomobacter endosymbioticus
KEGG pathway hec03010
Organism: Candidatus Hydrogenosomobacter endosymbioticus (Prokaryotes > Bacteria > Alphaproteobacteria > Hydrogenosomobacter)
Genes are placed on KEGG's reference pathway by orthology. The organism may not use every step.
Class: Genetic Information Processing > Translation

## Genes
* HYD_r0030: 16S ribosomal RNA [K01977]
* HYD_r0020: 23S ribosomal RNA [K01980]
* HYD_r0010: 5S ribosomal RNA [K01985]
* HYD_0970: 30S ribosomal protein S1 [K02945]
* rpsB (HYD_0060): 30S ribosomal protein S2 [K02967]
* rpsC (HYD_0790): 30S ribosomal protein S3 [K02982]
* rpsD (HYD_6470): 30S ribosomal protein S4 [K02986]
* rpsE (HYD_1320): 30S ribosomal protein S5 [K02988]
* rpsG (HYD_0340): 30S ribosomal protein S7 [K02992]
* rpsH (HYD_1290): 30S ribosomal protein S8 [K02994]
* rpsI (HYD_0830): 30S ribosomal protein S9 [K02996]
* rpsJ (HYD_7120): 30S ribosomal protein S10 [K02946]
* rpsK (HYD_3620): 30S ribosomal protein S11 [K02948]
* rpsL (HYD_0820): 30S ribosomal protein S12 [K02950]
* rpsM (HYD_3630): 30S ribosomal protein S13 [K02952]
* rpsN (HYD_1280): 30S ribosomal protein S14 [K02954]
* rpsO (HYD_3840): 30S ribosomal protein S15 [K02956]
* rpsP (HYD_3260): 30S ribosomal protein S16 [K02959]
* rpsS (HYD_0770): 30S ribosomal protein S19 [K02965]
* rpsT (HYD_7210): 30S ribosomal protein S20 [K02968]
* rpsU (HYD_5420): 30S ribosomal protein S21 [K02970]
* rplA (HYD_6800): 50S ribosomal protein L1 [K02863]
* rplB (HYD_0760): 50S ribosomal protein L2 [K02886]
* rplC (HYD_0730): 50S ribosomal protein L3 [K02906]
* rplD (HYD_0740): 50S ribosomal protein L4 [K02926]
* rplE (HYD_1270): 50S ribosomal protein L5 [K02931]
* rplF (HYD_1300): 50S ribosomal protein L6 [K02933]
* rplI (HYD_2470): 50S ribosomal protein L9 [K02939]
* rplJ (HYD_6810): 50S ribosomal protein L10 [K02864]
* rplK (HYD_6790): 50S ribosomal protein L11 [K02867]
* rplL (HYD_6820): 50S ribosomal protein L7/L12 [K02935]
* rplM (HYD_0840): 50S ribosomal protein L13 [K02871]
* rplN (HYD_2660): 50S ribosomal protein L14 [K02874]
* rplO (HYD_1340): 50S ribosomal protein L15 [K02876]
* rplP (HYD_0800): 50S ribosomal protein L16 [K02878]
* rplQ (HYD_3600): 50S ribosomal protein L17 [K02879]
* rplR (HYD_1310): 50S ribosomal protein L18 [K02881]
* HYD_2790: hypothetical protein [K02884]
* rplT (HYD_5630): 50S ribosomal protein L20 [K02887]
* rplU (HYD_0910): 50S ribosomal protein L21 [K02888]
* rplV (HYD_0780): 50S ribosomal protein L22 [K02890]
* rplW (HYD_0750): 50S ribosomal protein L23 [K02892]
* rplX (HYD_2650): 50S ribosomal protein L24 [K02895]
* rplY (HYD_4950): 50S ribosomal protein L25 [K02897]
* rpmA (HYD_0900): 50S ribosomal protein L27 [K02899]
* rpmB (HYD_2710): 50S ribosomal protein L28 [K02902]
* HYD_0810: hypothetical protein [K02904]
* HYD_1330: hypothetical protein [K02907]
* rpmE (HYD_1030): 50S ribosomal protein L31 [K02909]
* HYD_6940: hypothetical protein [K02911]
* rpmG (HYD_6440): 50S ribosomal protein L33 [K02913]
